Pathway: Lysine degradation - Vibrio paracholerae
KEGG pathway vpl00310
Organism: Vibrio paracholerae (Prokaryotes > Bacteria > other Gammaproteobacteria > Vibrio)
The steps and any description are KEGG's general ones. This genome's genes are matched to them by orthology.
Class: Metabolism > Amino acid metabolism

## Reactions
- 5-Oxopentanoate <=> Glutarate. 5-Oxopentanoate + NAD+ + H2O <=> Glutarate + NADH + H+ (R02401, EC 1.2.1.20). Catalysed by succinate-semialdehyde dehydrogenase / glutarate-semialdehyde dehydrogenase: gabD (SA104470976_01467).
- (S)-2-Hydroxyglutarate => 2-Oxoglutarate. (S)-2-Hydroxyglutarate + Quinone <=> 2-Oxoglutarate + Hydroquinone (R12217, EC 1.1.5.13). Catalysed by (S)-2-hydroxyglutarate dehydrogenase: lhgO (SA104470976_03020).
- Crotonoyl-CoA => (S)-3-Hydroxybutanoyl-CoA. (S)-3-Hydroxybutanoyl-CoA <=> Crotonoyl-CoA + H2O (R03026, EC 4.2.1.17). Catalysed by 3-hydroxyacyl-CoA dehydrogenase / enoyl-CoA hydratase / 3-hydroxybutyryl-CoA epimerase: fadJ (SA104470976_01724); 3-hydroxyacyl-CoA dehydrogenase / enoyl-CoA hydratase / 3-hydroxybutyryl-CoA epimerase / enoyl-CoA isomerase: fadB (SA104470976_02692).
- (S)-3-Hydroxybutanoyl-CoA <=> Acetoacetyl-CoA. (S)-3-Hydroxybutanoyl-CoA + NAD+ <=> Acetoacetyl-CoA + NADH + H+ (R01975, EC 1.1.1.35). Catalysed by 3-hydroxyacyl-CoA dehydrogenase / enoyl-CoA hydratase / 3-hydroxybutyryl-CoA epimerase: fadJ; 3-hydroxyacyl-CoA dehydrogenase / enoyl-CoA hydratase / 3-hydroxybutyryl-CoA epimerase / enoyl-CoA isomerase: fadB.
- Acetoacetyl-CoA => Acetyl-CoA. 2 Acetyl-CoA <=> CoA + Acetoacetyl-CoA (R00238, EC 2.3.1.9). Catalysed by acetyl-CoA C-acetyltransferase: thlA (SA104470976_03444).
- L-Lysine <=> D-Lysine (R00460, EC 5.1.1.10). Catalysed by amino-acid racemase: alr_1 (SA104470976_01060).
- (R)-2-Hydroxyglutarate <=> 2-Oxoglutarate (R13036, EC 1.1.-.-). Catalysed by (R)-2-hydroxyglutarate dehydrogenase: SA104470976_00947.
- [Dihydrolipoyllysine-residue succinyltransferase] S-glutaryldihydrolipoyllysine => Glutaryl-CoA. Glutaryl-CoA + Enzyme N6-(dihydrolipoyl)lysine <=> CoA + [Dihydrolipoyllysine-residue succinyltransferase] S-glutaryldihydrolipoyllysine (R02571, EC 2.3.1.61). Catalysed by 2-oxoglutarate dehydrogenase E2 component (dihydrolipoamide succinyltransferase): sucB (SA104470976_00728).
- Enzyme N6-(dihydrolipoyl)lysine => Enzyme N6-(lipoyl)lysine. Enzyme N6-(dihydrolipoyl)lysine + NAD+ <=> Enzyme N6-(lipoyl)lysine + NADH + H+ (R07618, EC 1.8.1.4). Catalysed by dihydrolipoyl dehydrogenase: lpd (SA104470976_00192), lpdA (SA104470976_00415).
- L-Lysine => Cadaverine. L-Lysine <=> Cadaverine + CO2 (R00462, EC 4.1.1.18). Catalysed by lysine decarboxylase: cadA (SA104470976_02458).

## Compounds on the reference map, across all species
Acetyl-CoA; 2-Oxoglutarate; Glycine; Succinate; L-Lysine; Thiamin diphosphate; Butanoyl-CoA; Acetoacetate; 2-Oxoadipate; Acetoacetyl-CoA; L-Pipecolate; 5-Aminopentanoate; N6-(L-1,3-Dicarboxypropyl)-L-lysine; (S)-2,3,4,5-Tetrahydropyridine-2-carboxylate; Carnitine; Glutarate; Glutaryl-CoA; D-Lysine; Crotonoyl-CoA; L-2-Aminoadipate; 5-Aminopentanamide; (R)-2-Hydroxyglutarate; (3S)-3,6-Diaminohexanoate; (S)-3-Hydroxybutanoyl-CoA; 4-Trimethylammoniobutanal; 4-Trimethylammoniobutanoate; (3S,5S)-3,5-Diaminohexanoate; Procollagen 5-hydroxy-L-lysine; (3S)-3-Hydroxy-N6,N6,N6-trimethyl-L-lysine; Cadaverine; Protein lysine; N6-Acetyl-L-lysine; 5-Acetamidopentanoate; (S)-2-Hydroxyglutarate; 6-Amino-2-oxohexanoate; 5-Oxopentanoate; 5-Phosphooxy-L-lysine; (S)-5-Amino-3-oxohexanoic acid; N6,N6,N6-Trimethyl-L-lysine; D-Lysopine; L-2-Aminoadipate 6-semialdehyde; Delta1-Piperideine-2-carboxylate; 5-(D-Galactosyloxy)-L-lysine-procollagen; (2R,5S)-2,5-Diaminohexanoate; L-3-Aminobutyryl-CoA; Protein N6-methyl-L-lysine; Protein N6,N6-dimethyl-L-lysine; Protein N6,N6,N6-trimethyl-L-lysine; 6-Acetamido-2-oxohexanoate; 2-Amino-5-oxohexanoate; [Dihydrolipoyllysine-residue succinyltransferase] S-glutaryldihydrolipoyllysine; 5-Aminopentanal; Enzyme N6-(lipoyl)lysine; Enzyme N6-(dihydrolipoyl)lysine; L-Hydroxylysine; 4-Carboxy-1-hydroxybutyryl-ThPP

## Related pathways
- Citrate cycle (TCA cycle); Lysine biosynthesis; Biotin metabolism
